Coenzyme A biosynthesis in Desulfosporosinus acidiphilus SJ4

Class: Cofactor biosynthesis. Proteins placed by automatic annotation (unreviewed entries).

Sub-pathway: CoA from (R)-pantothenate
Step 1 of 5: pantothenate kinase (EC 2.7.1.33). Genes: coaX (Desaci_0090, I4D081)
  (R)-pantothenate + ATP = (R)-4'-phosphopantothenate + ADP + H(+) [RHEA:16373]
Step 3 of 5: phosphopantothenoylcysteine decarboxylase (EC 4.1.1.36); phosphopantothenate--cysteine ligase (CTP) (EC 6.3.2.5). Genes: coaBC (Desaci_3695, I4D9V2)
  N-[(R)-4-phosphopantothenoyl]-L-cysteine + H(+) = (R)-4'-phosphopantetheine + CO2 [RHEA:16793]
  (R)-4'-phosphopantothenate + L-cysteine + CTP = N-[(R)-4-phosphopantothenoyl]-L-cysteine + CMP + diphosphate + H(+) [RHEA:19397]
Step 4 of 5: pantetheine-phosphate adenylyltransferase (EC 2.7.7.3). Genes: coaD (Desaci_1769, I4D4N3)
  (R)-4'-phosphopantetheine + ATP + H(+) = 3'-dephospho-CoA + diphosphate [RHEA:19801]
Step 5 of 5: dephospho-CoA kinase (EC 2.7.1.24). Genes: coaE (Desaci_3284, I4D8Q6)
  3'-dephospho-CoA + ATP = ADP + CoA + H(+) [RHEA:18245]
